Organism: Homo sapiens
Evidence: text mining, prediction, high-throughput screens or automatic expansion of pathway diagrams; not curated as such by hand

Text-mined or predicted regulation:
Transcription factors without a cited paper, each regulates transcription of [this gene product]: BACH2, MEF2B [ReMap, DoRothEA confidence D]; CEBPA, ESR1, FOS, GATA3 [PAZAR, DoRothEA confidence D]; E2F1 [ARACNe-GTEx, ENCODE-proximal, PAZAR, DoRothEA confidence D]; HNF4A [HOCOMOCO, JASPAR, PAZAR, DoRothEA confidence C]

Intercellular roles and location: intracellular

Target: HMCES
Identifier: Q96FZ2
Protein name: Abasic site processing protein HMCES